A KEGG organism pathway
Organism: Sclerotinia sclerotiorum (Eukaryotes > Fungi > Ascomycetes > Leotiomycetes)
The steps and any description are KEGG's general ones. This genome's genes are matched to them by orthology.

Reaction sequence 1 (genes listed for only part of it):
Step 1: 1-Phosphatidyl-D-myo-inositol => 1-Phosphatidyl-1D-myo-inositol 4-phosphate. ATP + 1-Phosphatidyl-D-myo-inositol <=> ADP + 1-Phosphatidyl-1D-myo-inositol 4-phosphate (R03361, EC 2.7.1.67). Catalysed by phosphatidylinositol 4-kinase A: SS1G_12900; phosphatidylinositol 4-kinase type 2: SS1G_01338; phosphatidylinositol 4-kinase B: SS1G_09711.
Step 2: 1-Phosphatidyl-1D-myo-inositol 4-phosphate => 1-Phosphatidyl-D-myo-inositol 4,5-bisphosphate. Reaction R03469. No gene is listed for this step.
Step 3: 1-Phosphatidyl-D-myo-inositol 4,5-bisphosphate => D-myo-Inositol 1,4,5-trisphosphate. 1-Phosphatidyl-D-myo-inositol 4,5-bisphosphate + H2O <=> D-myo-Inositol 1,4,5-trisphosphate + 1,2-Diacyl-sn-glycerol (R03435, EC 3.1.4.11). Catalysed by phosphatidylinositol phospholipase C, delta: SS1G_03548, SS1G_05754.
Step 4: D-myo-Inositol 1,4,5-trisphosphate => 1D-myo-Inositol 1,3,4,5-tetrakisphosphate. Reaction R03433. No gene is listed for this step.

Further reactions:
  1D-myo-Inositol 3-phosphate => myo-Inositol. 1D-myo-Inositol 3-phosphate + H2O <=> myo-Inositol + Orthophosphate (R01187, EC 3.1.3.25). Catalysed by myo-inositol-1(or 4)-monophosphatase: SS1G_09189, SS1G_09372.
  1D-myo-Inositol 1,3,4,5,6-pentakisphosphate => Phytic acid. Phytic acid + ADP <=> 1D-myo-Inositol 1,3,4,5,6-pentakisphosphate + ATP (R05202, EC 2.7.1.158). Catalysed by inositol-pentakisphosphate 2-kinase: SS1G_09665.
  1-Phosphatidyl-D-myo-inositol => Inositol 1-phosphate. 1-Phosphatidyl-D-myo-inositol + H2O <=> Inositol 1-phosphate + 1,2-Diacyl-sn-glycerol (R03332, EC 3.1.4.11, 3.1.4.3). Catalysed by phospholipase C: SS1G_00272; phosphatidylinositol phospholipase C, delta: SS1G_03548, SS1G_05754.
  Inositol 1-phosphate => myo-Inositol. Inositol 1-phosphate + H2O <=> myo-Inositol + Orthophosphate (R01185, EC 3.1.3.25). Catalysed by myo-inositol-1(or 4)-monophosphatase: SS1G_09189, SS1G_09372.
  1-Phosphatidyl-D-myo-inositol => 1-Phosphatidyl-1D-myo-inositol 3-phosphate. ATP + 1-Phosphatidyl-D-myo-inositol <=> ADP + 1-Phosphatidyl-1D-myo-inositol 3-phosphate (R03362, EC 2.7.1.137). Catalysed by phosphatidylinositol 3-kinase: SS1G_11324.
  1-Phosphatidyl-D-myo-inositol 4,5-bisphosphate => 1-Phosphatidyl-1D-myo-inositol 4-phosphate. 1-Phosphatidyl-D-myo-inositol 4,5-bisphosphate + H2O <=> 1-Phosphatidyl-1D-myo-inositol 4-phosphate + Orthophosphate (R04404, EC 3.1.3.36). Catalysed by inositol polyphosphate 5-phosphatase INPP5B/F: SS1G_07024; synaptojanin: SS1G_04487.
  1-Phosphatidyl-1D-myo-inositol 3-phosphate => 1-Phosphatidyl-1D-myo-inositol 3,5-bisphosphate. ATP + 1-Phosphatidyl-1D-myo-inositol 3-phosphate <=> ADP + 1-Phosphatidyl-1D-myo-inositol 3,5-bisphosphate (R05802, EC 2.7.1.150). Catalysed by 1-phosphatidylinositol-3-phosphate 5-kinase: SS1G_02532.
  1-Phosphatidyl-1D-myo-inositol 3,5-bisphosphate => 1-Phosphatidyl-1D-myo-inositol 5-phosphate. 1-Phosphatidyl-1D-myo-inositol 3,5-bisphosphate + H2O <=> 1-Phosphatidyl-1D-myo-inositol 5-phosphate + Orthophosphate (R10928, EC 3.1.3.95). Catalysed by myotubularin-related protein 6/7/8: SS1G_07121.
  Phosphatidylinositol-3,4,5-trisphosphate => 1-Phosphatidyl-1D-myo-inositol 3,4-bisphosphate. Phosphatidylinositol-3,4,5-trisphosphate + H2O <=> 1-Phosphatidyl-1D-myo-inositol 3,4-bisphosphate + Orthophosphate (R09827, EC 3.1.3.36). Catalysed by inositol polyphosphate 5-phosphatase INPP5B/F: SS1G_07024; synaptojanin: SS1G_04487.
  1-Phosphatidyl-1D-myo-inositol 3,5-bisphosphate => 1-Phosphatidyl-1D-myo-inositol 3-phosphate. 1-Phosphatidyl-1D-myo-inositol 3,5-bisphosphate + H2O <=> 1-Phosphatidyl-1D-myo-inositol 3-phosphate + Orthophosphate (R12124, EC 3.1.3.-). Catalysed by phosphatidylinositol 3,5-bisphosphate 5-phosphatase: SS1G_08299.
  1-Phosphatidyl-1D-myo-inositol 4-phosphate => 1-Phosphatidyl-D-myo-inositol. 1-Phosphatidyl-1D-myo-inositol 4-phosphate + H2O <=> 1-Phosphatidyl-D-myo-inositol + Orthophosphate (R11680, EC 3.1.3.-). Catalysed by phosphatidylinositol 4-phosphatase: SS1G_13148.
  myo-Inositol 4-phosphate => myo-Inositol. myo-Inositol 4-phosphate + H2O <=> myo-Inositol + Orthophosphate (R01186, EC 3.1.3.25). Catalysed by myo-inositol-1(or 4)-monophosphatase: SS1G_09189, SS1G_09372.
  Phytic acid => 1-Diphosinositol pentakisphosphate. ATP + Phytic acid <=> ADP + 1-Diphosinositol pentakisphosphate (R05799, EC 2.7.4.24). Catalysed by inositol-hexakisphosphate/diphosphoinositol-pentakisphosphate 1-kinase: SS1G_09389.
  1-Diphosinositol pentakisphosphate => 1D-myo-Inositol 1,5-bis(diphosphate) 2,3,4,6-tetrakisphosphate. ATP + 1-Diphosinositol pentakisphosphate <=> ADP + 1D-myo-Inositol 1,5-bis(diphosphate) 2,3,4,6-tetrakisphosphate (R10548, EC 2.7.4.21). Catalysed by inositol-hexakisphosphate 5-kinase: SS1G_02469.
  Phytic acid => 5-PP-InsP5. ATP + Phytic acid <=> ADP + 5-PP-InsP5 (R09087, EC 2.7.4.21). Catalysed by inositol-hexakisphosphate 5-kinase: SS1G_02469.
  5-PP-InsP5 => 1D-myo-Inositol 1,5-bis(diphosphate) 2,3,4,6-tetrakisphosphate. ATP + 5-PP-InsP5 <=> ADP + 1D-myo-Inositol 1,5-bis(diphosphate) 2,3,4,6-tetrakisphosphate (R08964, EC 2.7.4.24). Catalysed by inositol-hexakisphosphate/diphosphoinositol-pentakisphosphate 1-kinase: SS1G_09389.
  D-Glucose 6-phosphate <=> 1D-myo-Inositol 3-phosphate (R07324, EC 5.5.1.4). Catalysed by myo-inositol-1-phosphate synthase: SS1G_01011.

Compounds on the reference map, across all species:
Acetyl-CoA; D-Glucose 6-phosphate; Glycerone phosphate; D-Glyceraldehyde 3-phosphate; myo-Inositol; D-Glucuronate; 3-Oxopropanoate; D-Tagaturonate; 1,2-Diacyl-sn-glycerol; 2,4,6/3,5-Pentahydroxycyclohexanone; Inositol 1-phosphate; 1-Phosphatidyl-D-myo-inositol; Phytic acid; 1D-myo-Inositol 1,4-bisphosphate; 1D-myo-Inositol 1,3,4-trisphosphate; D-myo-Inositol 1,4,5-trisphosphate; 1D-myo-Inositol 1,3,4,5-tetrakisphosphate; 1-Phosphatidyl-1D-myo-inositol 4-phosphate; 1D-myo-Inositol 1,3,4,5,6-pentakisphosphate; myo-Inositol 4-phosphate; D-Bornesitol; L-Bornesitol; 1D-myo-Inositol 3-phosphate; D-myo-Inositol 1,3-bisphosphate; D-myo-Inositol 3,4-bisphosphate; 3D-3,5/4-Trihydroxycyclohexane-1,2-dione; 1D-myo-Inositol 1,3,4,6-tetrakisphosphate; 1D-myo-Inositol 3,4,5,6-tetrakisphosphate; 1-Phosphatidyl-1D-myo-inositol 3-phosphate; D-myo-Inositol 1,2,4,5,6-pentakisphosphate; Inositol 1,2,3,5,6-pentakisphosphate; 1-Phosphatidyl-D-myo-inositol 4,5-bisphosphate; Phosphatidylinositol-3,4,5-trisphosphate; scyllo-Inositol; 2-Deoxy-5-keto-D-gluconic acid; 2-Deoxy-5-keto-D-gluconic acid 6-phosphate; 1-Phosphatidyl-1D-myo-inositol 3,4-bisphosphate; 1D-myo-Inositol 1,4,5,6-tetrakisphosphate; 1-Phosphatidyl-1D-myo-inositol 3,5-bisphosphate; 1-Phosphatidyl-1D-myo-inositol 5-phosphate; 5-Deoxy-D-glucuronate; CDP-1L-myo-inositol; Bis(1L-myo-inositol)-3,1'-phosphate 1-phosphate; 1D-chiro-Inositol; 1-Keto-D-chiro-inositol; 3-Dehydro-scyllo-inosose; 5-Dehydro-L-gluconate

This pathway is Inositol phosphate metabolism - Sclerotinia sclerotiorum.
KEGG pathway ssl00562
Class: Metabolism > Carbohydrate metabolism

Related pathways:
  Glycolysis / Gluconeogenesis; Citrate cycle (TCA cycle); Pentose and glucuronate interconversions; Glycerophospholipid metabolism
